Hexose metabolism in Mucilaginibacter xinganensis

Class: Carbohydrate metabolism. Proteins placed by automatic annotation (unreviewed entries).

Member: aldose 1-epimerase (EC 5.1.3.3). Genes: MuYL_3127 (A0A223NYS0)
  alpha-D-glucose = beta-D-glucose [RHEA:10264]
